One subsystem of AGORA2 Flavonifractor plautii ERR1022406, a genome-scale metabolic model of Flavonifractor plautii ERR1022406, version 2.01: 4 reactions and 3 genes.

1. Oxaloacetate Decarboxylase, EC 1.1.1.38, 1.1.1.40, 4.1.1.-, 4.1.1.3
   H+ + Oxaloacetate → CO2 + Pyruvate  (cytosol)
   Genes: ERR1022406.contigs.RAST.CDS.3351

2. ATP:(R)-Glycerate 3-Phosphotransferase Ec:2.7.1.31
   ATP + D-glycerate → 3-Phospho-D-glycerate + ADP + H+  (cytosol)
   Genes: ERR1022406.contigs.RAST.CDS.2761

3. Isocitrate:NADP+ Oxidoreductase (Decarboxylating) Ec:1.1.1.42
   Isocitrate + NADP+ ⇌ oxalatosuccinate(3-) + H+ + NADPH  (cytosol)
   Genes: ERR1022406.contigs.RAST.CDS.2152

4. Oxalosuccinate:NADP+ Oxidoreductase (Decarboxylating) Ec:1.1.1.42
   oxalatosuccinate(3-) + H+ → 2-Oxoglutarate + CO2  (cytosol)
   Genes: ERR1022406.contigs.RAST.CDS.2152

Subsystem: Unassigned